Valine, leucine and isoleucine biosynthesis - Shewanella eurypsychrophilus
KEGG pathway seur00290
Organism: Shewanella eurypsychrophilus (Prokaryotes > Bacteria > other Gammaproteobacteria > Shewanella)
Projected from a reference pathway through KEGG orthologs, so not all of it need apply to this organism.
Class: Metabolism > Amino acid metabolism

Valine/isoleucine biosynthesis, pyruvate => valine / 2-oxobutanoate => isoleucine (module M00019, complete in this genome):
(1) Pyruvate => (S)-2-Acetolactate. (S)-2-Acetolactate + CO2 <=> 2 Pyruvate (R00226, EC 2.2.1.6). Catalysed by acetolactate synthase I/II/III large subunit: ilvG (FM038_002305), FM038_009905, FM038_019225; acetolactate synthase I/III small subunit: ilvN (FM038_009900); acetolactate synthase II small subunit: ilvM (FM038_002310).
(2) (S)-2-Acetolactate <=> 3-Hydroxy-3-methyl-2-oxobutanoic acid (R05071, EC 1.1.1.86). Catalysed by ketol-acid reductoisomerase: ilvC (FM038_002295).
(3) 3-Hydroxy-3-methyl-2-oxobutanoic acid <=> (R)-2,3-Dihydroxy-3-methylbutanoate. (R)-2,3-Dihydroxy-3-methylbutanoate + NADP+ <=> 3-Hydroxy-3-methyl-2-oxobutanoic acid + NADPH + H+ (R04440, EC 1.1.1.86). Catalysed by ketol-acid reductoisomerase: ilvC.
  Alternative to steps 2-3: (S)-2-Acetolactate => (R)-2,3-Dihydroxy-3-methylbutanoate. (R)-2,3-Dihydroxy-3-methylbutanoate + NADP+ <=> (S)-2-Acetolactate + NADPH + H+ (R04439, EC 1.1.1.86). Catalysed by ketol-acid reductoisomerase: ilvC.
(4) (R)-2,3-Dihydroxy-3-methylbutanoate => 3-Methyl-2-oxobutanoic acid. (R)-2,3-Dihydroxy-3-methylbutanoate <=> 3-Methyl-2-oxobutanoic acid + H2O (R04441, EC 4.2.1.9). Catalysed by dihydroxy-acid dehydratase: ilvD (FM038_002320).
(5) 3-Methyl-2-oxobutanoic acid => L-Valine. L-Valine + 2-Oxoglutarate <=> 3-Methyl-2-oxobutanoic acid + L-Glutamate (R01214, EC 2.6.1.42). Catalysed by branched-chain amino acid aminotransferase: FM038_002315, FM038_022905.
(6) New starting compound: 2-Oxobutanoate => (S)-2-Aceto-2-hydroxybutanoate. Pyruvate + 2-Oxobutanoate <=> (S)-2-Aceto-2-hydroxybutanoate + CO2 (R08648, EC 2.2.1.6). Catalysed by acetolactate synthase I/II/III large subunit: ilvG, FM038_009905, FM038_019225; acetolactate synthase I/III small subunit: ilvN; acetolactate synthase II small subunit: ilvM.
(7) (S)-2-Aceto-2-hydroxybutanoate <=> (R)-3-Hydroxy-3-methyl-2-oxopentanoate (R05069, EC 1.1.1.86). Catalysed by ketol-acid reductoisomerase: ilvC.
(8) (R)-3-Hydroxy-3-methyl-2-oxopentanoate <=> (R)-2,3-Dihydroxy-3-methylpentanoate. (R)-2,3-Dihydroxy-3-methylpentanoate + NADP+ <=> (R)-3-Hydroxy-3-methyl-2-oxopentanoate + NADPH + H+ (R05068, EC 1.1.1.86). Catalysed by ketol-acid reductoisomerase: ilvC.
(9) (R)-2,3-Dihydroxy-3-methylpentanoate => (S)-3-Methyl-2-oxopentanoic acid. (R)-2,3-Dihydroxy-3-methylpentanoate <=> (S)-3-Methyl-2-oxopentanoic acid + H2O (R05070, EC 4.2.1.9). Catalysed by dihydroxy-acid dehydratase: ilvD.
(10) (S)-3-Methyl-2-oxopentanoic acid => L-Isoleucine. L-Isoleucine + 2-Oxoglutarate <=> (S)-3-Methyl-2-oxopentanoic acid + L-Glutamate (R02199, EC 2.6.1.42). Catalysed by branched-chain amino acid aminotransferase: FM038_002315, FM038_022905.

Leucine biosynthesis, 2-oxoisovalerate => 2-oxoisocaproate (module M00432, complete in this genome):
(1) 3-Methyl-2-oxobutanoic acid + Acetyl-CoA => alpha-Isopropylmalate. alpha-Isopropylmalate + CoA <=> Acetyl-CoA + 3-Methyl-2-oxobutanoic acid + H2O (R01213, EC 2.3.3.13). Catalysed by 2-isopropylmalate synthase: leuA (FM038_001715).
(2) alpha-Isopropylmalate <=> (2R,3S)-3-Isopropylmalate. alpha-Isopropylmalate <=> 2-Isopropylmaleate + H2O (R03968, EC 4.2.1.33). Catalysed by 3-isopropylmalate/(R)-2-methylmalate dehydratase large subunit: leuC (FM038_001725); 3-isopropylmalate/(R)-2-methylmalate dehydratase small subunit: leuD (FM038_001730). Then: (2R,3S)-3-Isopropylmalate <=> 2-Isopropylmaleate + H2O (R04001, EC 4.2.1.33). Catalysed by 3-isopropylmalate/(R)-2-methylmalate dehydratase large subunit: leuC; 3-isopropylmalate/(R)-2-methylmalate dehydratase small subunit: leuD.
(3) (2R,3S)-3-Isopropylmalate => 4-Methyl-2-oxopentanoate. (2R,3S)-3-Isopropylmalate + NAD+ <=> (2S)-2-Isopropyl-3-oxosuccinate + NADH + H+ (R04426, EC 1.1.1.85). Catalysed by 3-isopropylmalate dehydrogenase: leuB (FM038_001720). Then: 4-Methyl-2-oxopentanoate + CO2 <=> (2S)-2-Isopropyl-3-oxosuccinate (R01652). Non-enzymatic.

Isoleucine biosynthesis, pyruvate => 2-oxobutanoate (module M00535, partly present):
(1) Pyruvate => (R)-2-Methylmalate. Reaction R07399. No gene is listed for this step.
(2) (R)-2-Methylmalate => 2-Methylmaleate. (R)-2-Methylmalate <=> 2-Methylmaleate + H2O (R03896, EC 4.2.1.35). Catalysed by 3-isopropylmalate/(R)-2-methylmalate dehydratase large subunit: leuC; 3-isopropylmalate/(R)-2-methylmalate dehydratase small subunit: leuD.
(3) 2-Methylmaleate => D-erythro-3-Methylmalate. 2-Methylmaleate + H2O <=> D-erythro-3-Methylmalate (R03898, EC 4.2.1.35). Catalysed by 3-isopropylmalate/(R)-2-methylmalate dehydratase large subunit: leuC; 3-isopropylmalate/(R)-2-methylmalate dehydratase small subunit: leuD.
(4) D-erythro-3-Methylmalate => 2-Oxobutanoate. 2-Oxobutanoate + CO2 + NADH + H+ <=> D-erythro-3-Methylmalate + NAD+ (R00994, EC 1.1.1.85). Catalysed by 3-isopropylmalate dehydrogenase: leuB.

Further reactions:
  L-Threonine => 2-Oxobutanoate. L-Threonine <=> 2-Oxobutanoate + Ammonia (R00996, EC 4.3.1.19). Catalysed by threonine dehydratase: ilvA (FM038_002325).
  3-Methyl-2-oxobutanoic acid <=> L-Valine. L-Valine + Pyruvate <=> 3-Methyl-2-oxobutanoic acid + L-Alanine (R01215, EC 2.6.1.66). Catalysed by valine--pyruvate aminotransferase: FM038_007960; alanine-synthesizing transaminase: FM038_012740.
  3-Methyl-2-oxobutanoic acid => L-Valine. L-Valine + H2O + NAD+ <=> 3-Methyl-2-oxobutanoic acid + Ammonia + NADH + H+ (R01434, EC 1.4.1.9). Catalysed by leucine dehydrogenase: FM038_013930.
  (S)-3-Methyl-2-oxopentanoic acid => L-Isoleucine. L-Isoleucine + NAD+ + H2O <=> (S)-3-Methyl-2-oxopentanoic acid + Ammonia + NADH + H+ (R02196, EC 1.4.1.9). Catalysed by leucine dehydrogenase: FM038_013930.
  L-Leucine <=> 4-Methyl-2-oxopentanoate. L-Leucine + H2O + NAD+ <=> 4-Methyl-2-oxopentanoate + Ammonia + NADH + H+ (R01088, EC 1.4.1.9). Catalysed by leucine dehydrogenase: FM038_013930.
  L-Leucine <=> 4-Methyl-2-oxopentanoate. L-Leucine + 2-Oxoglutarate <=> 4-Methyl-2-oxopentanoate + L-Glutamate (R01090, EC 2.6.1.42). Catalysed by branched-chain amino acid aminotransferase: FM038_002315, FM038_022905.

Modules complete in this genome:
  Valine/isoleucine biosynthesis, pyruvate => valine / 2-oxobutanoate => isoleucine (M00019)
  Isoleucine biosynthesis, threonine => 2-oxobutanoate => isoleucine (M00570)
  Leucine biosynthesis, 2-oxoisovalerate => 2-oxoisocaproate (M00432)
